Propanoate metabolism - Calonectris borealis (Cory's shearwater)
KEGG pathway cbor00640
Organism: Calonectris borealis (Cory's shearwater) (Eukaryotes > Animals > Birds > other Neoaves)
Genes are placed on KEGG's reference pathway by orthology. The organism may not use every step.
Only part of this genome's gene assignments is listed here.
Class: Metabolism > Carbohydrate metabolism

Propanoyl-CoA metabolism, propanoyl-CoA => succinyl-CoA (module M00741, complete in this genome)
Step 1: Propanoyl-CoA => (S)-Methylmalonyl-CoA. ATP + Propanoyl-CoA + HCO3- <=> ADP + Orthophosphate + (S)-Methylmalonyl-CoA (R01859, EC 6.4.1.3). Catalysed by propionyl-CoA carboxylase alpha subunit: PCCA (142075821); propionyl-CoA carboxylase beta subunit: PCCB (142085729).
Step 2: (S)-Methylmalonyl-CoA <=> (R)-Methylmalonyl-CoA. (R)-Methylmalonyl-CoA <=> (S)-Methylmalonyl-CoA (R02765, EC 5.1.99.1). Catalysed by methylmalonyl-CoA/ethylmalonyl-CoA epimerase: MCEE (142086791).
Step 3: (R)-Methylmalonyl-CoA <=> Succinyl-CoA (R00833, EC 5.4.99.2). Catalysed by methylmalonyl-CoA mutase: MMUT (142080063).

Malonate semialdehyde pathway, propanoyl-CoA => acetyl-CoA (module M00013, partly present)
Step 1: Propanoyl-CoA <=> Propenoyl-CoA. Electron-transferring flavoprotein + Propanoyl-CoA <=> Reduced electron-transferring flavoprotein + Propenoyl-CoA (R04432, EC 1.3.8.1). Catalysed by butyryl-CoA dehydrogenase: ACADS (142090071). Alternatively: Propanoyl-CoA + Oxygen <=> Propenoyl-CoA + Hydrogen peroxide (R12356, EC 1.3.3.6). Catalysed by acyl-CoA oxidase: ACOX3 (142081707), ACOX1 (142091099).
Step 2: Propenoyl-CoA <=> 3-Hydroxypropionyl-CoA. 3-Hydroxypropionyl-CoA <=> Propenoyl-CoA + H2O (R03045, EC 4.2.1.17). Catalysed by enoyl-CoA hydratase: ECHS1 (142084015); enoyl-CoA hydratase / 3-hydroxyacyl-CoA dehydrogenase / 3,2-trans-enoyl-CoA isomerase: EHHADH (142085716); enoyl-CoA hydratase / long-chain 3-hydroxyacyl-CoA dehydrogenase: HADHA (142080011).
Step 3: 3-Hydroxypropionyl-CoA => 3-Hydroxypropanoate. 3-Hydroxypropanoate + CoA <=> 3-Hydroxypropionyl-CoA + H2O (R03158, EC 3.1.2.4). Catalysed by 3-hydroxyisobutyryl-CoA hydrolase: HIBCH (142083748).
Step 4: 3-Hydroxypropanoate <=> 3-Oxopropanoate. Reaction R01608.
Step 5: 3-Oxopropanoate => Acetyl-CoA. 3-Oxopropanoate + CoA + NAD+ <=> Acetyl-CoA + CO2 + NADH + H+ (R00705, EC 1.2.1.18, 1.2.1.27). Catalysed by malonate-semialdehyde dehydrogenase (acetylating) / methylmalonate-semialdehyde dehydrogenase: ALDH6A1 (142082884). Alternatively: 3-Oxopropanoate + CoA + NADP+ <=> Acetyl-CoA + CO2 + NADPH + H+ (R00706, EC 1.2.1.18). Catalysed by malonate-semialdehyde dehydrogenase (acetylating) / methylmalonate-semialdehyde dehydrogenase: ALDH6A1.

Further reactions
- Propanoyl-CoA <=> Propionyladenylate. Propionyladenylate + CoA <=> AMP + Propanoyl-CoA (R00926, EC 6.2.1.1, 6.2.1.17). Catalysed by acetyl-CoA synthetase: ACSS1 (142081005), 142082880, ACSS2 (142089625); propionyl-CoA synthetase: ACSS3 (142082420).
- Propionyladenylate <=> Propanoate. ATP + Propanoate <=> Diphosphate + Propionyladenylate (R01354, EC 6.2.1.1, 6.2.1.17). Catalysed by acetyl-CoA synthetase: ACSS1, 142082880, ACSS2; propionyl-CoA synthetase: ACSS3.
- Thiamin diphosphate + 2-Oxobutanoate => 2-(alpha-Hydroxypropyl)thiamine diphosphate. 2-Oxobutanoate + Thiamin diphosphate <=> 2-(alpha-Hydroxypropyl)thiamine diphosphate + CO2 (R10996, EC 1.2.4.4). Catalysed by 2-oxoisovalerate dehydrogenase E1 component subunit alpha: BCKDHA (142074022); 2-oxoisovalerate dehydrogenase E1 component subunit beta: BCKDHB (142080266).
- 2-(alpha-Hydroxypropyl)thiamine diphosphate + Enzyme N6-(lipoyl)lysine <=> Enzyme N6-(S-propyldihydrolipoyl)lysine + Thiamin diphosphate (R10997, EC 1.2.4.4). Catalysed by 2-oxoisovalerate dehydrogenase E1 component subunit alpha: BCKDHA; 2-oxoisovalerate dehydrogenase E1 component subunit beta: BCKDHB.
- Enzyme N6-(S-propyldihydrolipoyl)lysine => Enzyme N6-(dihydrolipoyl)lysine + Propanoyl-CoA. Propanoyl-CoA + Enzyme N6-(dihydrolipoyl)lysine <=> CoA + Enzyme N6-(S-propyldihydrolipoyl)lysine (R10998, EC 2.3.1.168). Catalysed by 2-oxoisovalerate dehydrogenase E2 component (dihydrolipoyl transacylase): DBT (142084997).
- Enzyme N6-(dihydrolipoyl)lysine => Enzyme N6-(lipoyl)lysine. Enzyme N6-(dihydrolipoyl)lysine + NAD+ <=> Enzyme N6-(lipoyl)lysine + NADH + H+ (R07618, EC 1.8.1.4). Catalysed by dihydrolipoyl dehydrogenase: DLD (142080405).
- beta-Alanine <=> 3-Oxopropanoate. beta-Alanine + 2-Oxoglutarate <=> 3-Oxopropanoate + L-Glutamate (R00908, EC 2.6.1.19). Catalysed by 4-aminobutyrate aminotransferase / (S)-3-amino-2-methylpropionate transaminase: ABAT (142089033).
- Acetyl-CoA => Malonyl-CoA. ATP + Acetyl-CoA + HCO3- <=> ADP + Orthophosphate + Malonyl-CoA (R00742, EC 6.4.1.2). Catalysed by acetyl-CoA carboxylase / biotin carboxylase 2: ACACB (142090134); acetyl-CoA carboxylase / biotin carboxylase 1: ACACA (142090455).
- Malonyl-CoA => Acetyl-CoA. Malonyl-CoA <=> Acetyl-CoA + CO2 (R00233, EC 4.1.1.9). Catalysed by malonyl-CoA decarboxylase: MLYCD (142087355).
- (S)-Methylmalonyl-CoA => Propanoyl-CoA. (S)-Methylmalonyl-CoA <=> Propanoyl-CoA + CO2 (R00923, EC 4.1.1.-). Catalysed by ethylmalonyl-CoA/methylmalonyl-CoA decarboxylase: ECHDC1 (142080441).
- (S)-Methylmalonate semialdehyde => Propanoyl-CoA. (S)-Methylmalonate semialdehyde + CoA + NAD+ <=> Propanoyl-CoA + CO2 + NADH + H+ (R00935, EC 1.2.1.27). Catalysed by malonate-semialdehyde dehydrogenase (acetylating) / methylmalonate-semialdehyde dehydrogenase: ALDH6A1.
- Succinate <=> Succinyl-CoA. GTP + Succinate + CoA <=> GDP + Orthophosphate + Succinyl-CoA (R00432, EC 6.2.1.4). Catalysed by succinyl-CoA synthetase alpha subunit: SUCLG1 (142081634); succinyl-CoA synthetase beta subunit: SUCLA2 (142077664), SUCLG2 (142086110).
- 2-Hydroxybutanoic acid <=> 2-Oxobutanoate. 2-Hydroxybutanoic acid + NAD+ <=> 2-Oxobutanoate + NADH + H+ (R01000, EC 1.1.1.27). Catalysed by L-lactate dehydrogenase: 142087071, LDHB (142087081), 142088105.

Modules complete in this genome
- Propanoyl-CoA metabolism, propanoyl-CoA => succinyl-CoA (M00741)
